Organism: Mus musculus (translated from human by orthology)
Evidence: text mining, prediction, high-throughput screens or automatic expansion of pathway diagrams; not curated as such by hand

Text-mined or predicted regulation:
Transcription factors without a cited paper, each regulates transcription of [this gene product]: Batf, Bcl11a, Ebf1, Ep300, Irf4, Mef2a, Mef2c, Nfkb1, Pax5, Rad21, Sp1, Spi1, Srf, Tbp, Tcf12, Yy1 [ENCODE-distal]; Cebpa, Ctcf, E2f1, Fos, Foxa1, Gata2, Mitf, Sox2, Stat1, Tfap2c [PAZAR, DoRothEA confidence D]; Gata3 [ARACNe-GTEx, PAZAR, DoRothEA confidence D]; Grhl2 [ARACNe-GTEx, ReMap, DoRothEA confidence C]; Nfic, Nr1h2, Spib [ReMap, DoRothEA confidence D]

Target: Scel
Identifier: Q9EQG3
Protein name: Sciellin